# Scf00184.g11799 targets

Organism: Utricularia gibba
Source: PlantRegMap
Method: promoter motif matches that lie in conserved elements or pass the FunTFBS conservation filter

Targets with a functional binding site (FunTFBS) (18):
Scf00549.g19341, Scf00102.g8589, Scf00117.g9282, Scf00019.g2659, Scf00100.g8457, Scf00080.g7372, Scf00080.g7371, Scf00046.g5140, Scf00849.g22240, Scf00701.g20956, Scf00046.g5141, Scf00058.g6021, Scf00151.g10686, Scf00195.g12158, Scf00015.g2174, Scf00701.g20957, Scf00015.g2175, Scf00117.g9283

Targets with a motif in a conserved element (56):
Scf00013.g2005, Scf00017.g2478, Scf00023.g3110, Scf00063.g6377, Scf00087.g7752, Scf00352.g16087, Scf00423.g17425, Scf00892.g22533, Scf00228.g13212, Scf00592.g19867, Scf00733.g21262, Scf00049.g5403, Scf00004.g816, Scf00255.g13918, Scf00437.g17660, Scf00002.g416, Scf00072.g6866, Scf00200.g12349, Scf00120.g9440, Scf00170.g11414, Scf00221.g13017, Scf00087.g7736, Scf00067.g6601, Scf00230.g13286, Scf00424.g17435,
Scf00062.g6348, Scf00274.g14380, Scf01049.g23458, Scf00044.g5037, Scf00276.g14415, Scf01019.g23288, Scf00001.g242, Scf00042.g4854, Scf00892.g22534, Scf00065.g6492, Scf00592.g19866, Scf00059.g6100, Scf00003.g596, Scf00005.g1064, Scf00993.g23162, Scf00013.g2036, Scf00001.g243, Scf00325.g15503, Scf00185.g11826, Scf00036.g4315, Scf00017.g2407, Scf00418.g17334, Scf00238.g13509, Scf00503.g18706, Scf00400.g17022,
Scf01040.g23416, Scf00035.g4276, Scf00081.g7438, Scf00134.g10068, Scf00033.g4052, Scf00138.g10195
